Organism: Carpinus fangiana
Source: MapMan bin assignment (PLAZA 5.0)

Origin recognition complex (9):
Cfa003907, Cfa009762, Cfa015815, Cfa016076, Cfa018528, Cfa022174, Cfa022750, Cfa026360, Cfa026404

MCM replicative helicase complex (9):
Cfa001165, Cfa001212, Cfa005070, Cfa005802, Cfa009472, Cfa020535, Cfa020868, Cfa025166, Cfa026932

Helicase auxiliary factor (1):
Cfa002408

Helicase loading factor (1):
Cfa011669

Topoisomerase (1):
Cfa020264

Topoisomerase (1):
Cfa010797

Chromatin stabilizing factor (1):
Cfa002838

MapMan bin: Cell cycle organisation > DNA replication > preinitiation
Identifier: 13.2.1
Parent bin: Cell cycle organisation > DNA replication
Child terms with annotated genes: Cell cycle organisation > DNA replication > preinitiation > origin recognition complex (9); Cell cycle organisation > DNA replication > preinitiation > MCM replicative DNA helicase complex (9); Cell cycle organisation > DNA replication > preinitiation > helicase auxiliary factor (CDT1) (1); Cell cycle organisation > DNA replication > preinitiation > helicase loading factor (CDC6) (1); Cell cycle organisation > DNA replication > preinitiation > DNA topoisomerase (TOP1) (1); Cell cycle organisation > DNA replication > preinitiation > DNA topoisomerase (TOP2) (1); Cell cycle organisation > DNA replication > preinitiation > chromatin stabilizing factor (TSK) (1)
